A KEGG organism pathway
Organism: Thiomicrolovo immobilis (Prokaryotes > Bacteria > Campylobacterota > Thiomicrolovo)
Derived from the reference map by orthology, which does not show that the pathway is active here.
Only part of this genome's gene assignments is listed here.

Reactions
* L-Tyrosine => L-Tyrosyl-tRNA(Tyr). ATP + L-Tyrosine + tRNA(Tyr) <=> AMP + Diphosphate + L-Tyrosyl-tRNA(Tyr) (R02918, EC 6.1.1.1). Catalysed by tyrosyl-tRNA synthetase: tyrS (WCX72_10500).
* L-Arginine => L-Arginyl-tRNA(Arg). ATP + L-Arginine + tRNA(Arg) <=> AMP + Diphosphate + L-Arginyl-tRNA(Arg) (R03646, EC 6.1.1.19). Catalysed by arginyl-tRNA synthetase: argS (WCX72_11690).
* L-Asparaginyl-tRNA(Asn) => L-Aspartyl-tRNA(Asn). L-Asparaginyl-tRNA(Asn) + L-Glutamate + Orthophosphate + ADP <=> L-Aspartyl-tRNA(Asn) + L-Glutamine + ATP + H2O (R04212, EC 6.3.5.6). Catalysed by aspartyl-tRNA(Asn)/glutamyl-tRNA(Gln) amidotransferase subunit B: gatB (WCX72_04340); aspartyl-tRNA(Asn)/glutamyl-tRNA(Gln) amidotransferase subunit C: gatC (WCX72_06745).
* L-Cysteine => L-Cysteinyl-tRNA(Cys). ATP + L-Cysteine + tRNA(Cys) <=> AMP + Diphosphate + L-Cysteinyl-tRNA(Cys) (R03650, EC 6.1.1.16). Catalysed by cysteinyl-tRNA synthetase: cysS (WCX72_04150).
* Glutaminyl-tRNA => L-Glutamyl-tRNA(Gln). Glutaminyl-tRNA + L-Glutamate + Orthophosphate + ADP <=> L-Glutamyl-tRNA(Gln) + L-Glutamine + ATP + H2O (R03905, EC 6.3.5.7). Catalysed by aspartyl-tRNA(Asn)/glutamyl-tRNA(Gln) amidotransferase subunit B: gatB; aspartyl-tRNA(Asn)/glutamyl-tRNA(Gln) amidotransferase subunit C: gatC.
* Glycine => Glycyl-tRNA(Gly). ATP + Glycine + tRNA(Gly) <=> AMP + Diphosphate + Glycyl-tRNA(Gly) (R03654, EC 6.1.1.14). Catalysed by glycyl-tRNA synthetase alpha chain: glyQ (WCX72_02785); glycyl-tRNA synthetase beta chain: glyS (WCX72_06665).
* L-Histidine => L-Histidyl-tRNA(His). ATP + L-Histidine + tRNA(His) <=> AMP + Diphosphate + L-Histidyl-tRNA(His) (R03655, EC 6.1.1.21). Catalysed by histidyl-tRNA synthetase: hisS (WCX72_04960).
* L-Isoleucine => L-Isoleucyl-tRNA(Ile). ATP + L-Isoleucine + tRNA(Ile) <=> AMP + Diphosphate + L-Isoleucyl-tRNA(Ile) (R03656, EC 6.1.1.5). Catalysed by isoleucyl-tRNA synthetase: ileS (WCX72_08665).
* L-Leucine => L-Leucyl-tRNA. ATP + L-Leucine + tRNA(Leu) <=> AMP + Diphosphate + L-Leucyl-tRNA (R03657, EC 6.1.1.4). Catalysed by leucyl-tRNA synthetase: leuS (WCX72_02485).
* L-Lysine => L-Lysyl-tRNA. ATP + L-Lysine + tRNA(Lys) <=> AMP + Diphosphate + L-Lysyl-tRNA (R03658, EC 6.1.1.6). Catalysed by lysyl-tRNA synthetase, class II: lysS (WCX72_06775).
* L-Methionine => L-Methionyl-tRNA. ATP + L-Methionine + tRNA(Met) <=> AMP + Diphosphate + L-Methionyl-tRNA (R03659, EC 6.1.1.10). Catalysed by methionyl-tRNA synthetase: metG (WCX72_06395).
* L-Phenylalanine => L-Phenylalanyl-tRNA(Phe). ATP + L-Phenylalanine + tRNA(Phe) <=> AMP + Diphosphate + L-Phenylalanyl-tRNA(Phe) (R03660, EC 6.1.1.20). Catalysed by phenylalanyl-tRNA synthetase alpha chain: pheS (WCX72_04550); phenylalanyl-tRNA synthetase beta chain: pheT (WCX72_04555).
* L-Proline => L-Prolyl-tRNA(Pro). ATP + L-Proline + tRNA(Pro) <=> AMP + Diphosphate + L-Prolyl-tRNA(Pro) (R03661, EC 6.1.1.15). Catalysed by prolyl-tRNA synthetase: WCX72_04510.
* L-Serine => L-Seryl-tRNA(Ser). ATP + L-Serine + tRNA(Ser) <=> AMP + Diphosphate + L-Seryl-tRNA(Ser) (R03662, EC 6.1.1.11). Catalysed by seryl-tRNA synthetase: serS (WCX72_10305).
* L-Threonine => L-Threonyl-tRNA(Thr). ATP + L-Threonine + tRNA(Thr) <=> AMP + Diphosphate + L-Threonyl-tRNA(Thr) (R03663, EC 6.1.1.3). Catalysed by threonyl-tRNA synthetase: thrS (WCX72_01770).
* L-Tryptophan => L-Tryptophanyl-tRNA(Trp). ATP + L-Tryptophan + tRNA(Trp) <=> AMP + Diphosphate + L-Tryptophanyl-tRNA(Trp) (R03664, EC 6.1.1.2). Catalysed by tryptophanyl-tRNA synthetase: trpS (WCX72_02985).
* L-Aspartate => L-Aspartyl-tRNA(Asp). tRNA(Asp) + L-Aspartate + ATP <=> L-Aspartyl-tRNA(Asp) + Diphosphate + AMP (R05577, EC 6.1.1.12). Catalysed by aspartyl-tRNA synthetase: aspS (WCX72_06260).
* L-Glutamate => L-Glutamyl-tRNA(Glu). tRNA(Glu) + L-Glutamate + ATP <=> L-Glutamyl-tRNA(Glu) + Diphosphate + AMP (R05578, EC 6.1.1.17). Catalysed by glutamyl-tRNA synthetase: gltX (WCX72_06430), gltX (WCX72_12470).
* L-Serine => L-Seryl-tRNA(Sec). ATP + L-Serine + tRNA(Sec) <=> AMP + Diphosphate + L-Seryl-tRNA(Sec) (R08218, EC 6.1.1.11). Catalysed by seryl-tRNA synthetase: serS.

Other genes on the map
* WCX72_08680: tRNA-Asp [K14221]
* WCX72_07220: tRNA-Gln [K14223]
* WCX72_12690: tRNA-Ile [K14227]
* WCX72_01930: tRNA-Trp [K14235]

This pathway is Aminoacyl-tRNA biosynthesis - Thiomicrolovo immobilis.
KEGG pathway timm00970
Class: Genetic Information Processing > Translation
